Metarhizium_robertsii_ARSEF_23_GCF_000187425.2-O--146.28500620205529 (zoey-rw/soil_microbe_GEMs): genome-scale metabolic model of Metarhizium robertsii ARSEF 23
File Metarhizium_robertsii_ARSEF_23_GCF_000187425.2-O--146.28500620205529.sbml.sbml in the GitHub repository zoey-rw/soil_microbe_GEMs.
Metabolic model of Metarhizium_robertsii_ARSEF_23_GCF_000187425.2-O. This model was reconstructed with CarveMe for Fungi.

The model has 1098 reactions, 994 metabolites and 214 genes. Metabolites by compartment: cytosol 426, extracellular 201, mitochondrion 182, peroxisome 132, endoplasmic reticulum 49, nucleus 4.
The model file names no subsystems; reactions are grouped by the subsystem or pathway that their identifiers have in BiGG, VMH, KEGG or MetaCyc, so a group may be only a fragment of its pathway.

Subsystems (reactions, genes):
- Reactions with no subsystem: 311, 100
- Transport: 307, 1
- Exchange and demand reactions: 203, 0
- Fatty acid elongation: 22, 2
- Aminoacyl-tRNA biosynthesis: 19, 21
- Pyrimidine metabolism: 14, 6
- Glycine, serine and threonine metabolism: 12, 8
- Glycerophospholipid metabolism: 11, 9
- Purine metabolism: 11, 5
- Porphyrin and chlorophyll metabolism: 10, 10
- Glycolysis / Gluconeogenesis: 9, 9
- Pentose and glucuronate interconversions: 9, 5
- Citrate cycle (TCA cycle): 7, 7
- Alanine, aspartate and glutamate metabolism: 7, 5
- Pentose phosphate pathway: 7, 7
- Pyruvate metabolism: 6, 3
- Propanoate metabolism: 6, 0
- Ubiquinone and other terpenoid-quinone biosynthesis: 6, 4
- One carbon pool by folate: 6, 4
- Arginine and proline metabolism: 5, 2
- Valine, leucine and isoleucine degradation: 5, 6
- Fatty acid biosynthesis: 5, 2
- Pantothenate and CoA biosynthesis: 5, 5
- Fructose and mannose metabolism: 5, 5
- Fatty Acid Degradation: 4, 3
- Phenylpropanoid biosynthesis: 4, 1
- Butanoate metabolism: 4, 1
- Nitrogen metabolism: 4, 2
- Cysteine and methionine metabolism: 4, 3
- Phenylalanine metabolism: 3, 2
- Glycerolipid metabolism: 3, 4
- Carbon fixation in photosynthetic organisms: 3, 3
- Nicotinate and nicotinamide metabolism: 3, 1
- Galactose metabolism: 3, 1
- Furfural degradation: 2, 0
- Tyrosine metabolism: 2, 0
- Retinol metabolism: 2, 0
- Glyoxylate and dicarboxylate metabolism: 2, 1
- Amino sugar and nucleotide sugar metabolism: 2, 1
- Biotin metabolism: 2, 1
- Tryptophan metabolism: 2, 1
- Sphingolipid metabolism: 2, 2
- Thiamine metabolism: 2, 1
- Benzoate degradation: 2, 0
- (aminomethyl)phosphonate degradation: 2, 2
- Carotenoid biosynthesis: 2, 0
- ethylene glycol biosynthesis (engineered): 1, 3
- Methane metabolism: 1, 0
- mannitol degradation II: 1, 0
- L-leucine degradation III: 1, 0
- Toluene degradation: 1, 0
- Biosynthesis of unsaturated fatty acids: 1, 1
- Xylene degradation: 1, 0
- pyruvate fermentation to acetate and lactate I: 1, 1
- Carbon fixation pathways in prokaryotes: 1, 0
- glycine betaine biosynthesis IV (from glycine): 1, 0
- guaiacol biosynthesis: 1, 0
- Steroid biosynthesis: 1, 2
- gamma-glutamyl cycle: 1, 2
- Starch and sucrose metabolism: 1, 1
- N-Glycan biosynthesis: 1, 1
- ubiquinol-6 bypass biosynthesis (eukaryotic): 1, 0
- ophiobolin F biosynthesis: 1, 0
- beta-Alanine metabolism: 1, 0
- L-lysine degradation VI: 1, 0
- Lysine biosynthesis: 1, 1
- L-lysine degradation IX: 1, 0
- Riboflavin metabolism: 1, 0
- Inositol phosphate metabolism: 1, 1
- Lysine degradation: 1, 0
- 2-oxobutanoate degradation II: 1, 0
- Glutathione metabolism: 1, 0
- glutamate removal from folates: 1, 0
- Vitamin B6 metabolism: 1, 2
- Sulfur metabolism: 1, 0
- Aminobenzoate degradation: 1, 0
- formaldehyde assimilation I (serine pathway): 1, 0

Biomass reaction BIOMASS - artificial: 0.253 (1->3)-beta-D-glucan 1 g [cytosol] + 0.048 ash 1 g [cytosol] + 60 ATP(4-) [cytosol] + 0.01 chitin 1 g [cytosol] + 0.005 DNA 1 g [cytosol] + 0.1 glycogen 1 g [cytosol] + 60 water [cytosol] + 0.07 mannan 1 g [cytosol] + 0.04 phospholipid 1 g [cytosol] + 0.4 protein [cytosol] + 0.058 RNA 1 g [cytosol] + 0.001 sterol [endoplasmic reticulum] + 0.015 Trehalose 1 g [cytosol] + 0.0001 ferricytochrome c [cytosol] + 0.0001 ferrocytochrome c [cytosol] + 0.0001 retinoate [cytosol] + 0.0001 thiamine(+) triphosphate(4-) [cytosol] + 0.0001 riboflavin(1-) [cytosol] + 0.0001 biotinate [cytosol] + 0.0001 ubiquinone-6 [mitochondrion] + 0.0001 coenzyme A(4-) [cytosol] + 0.0001 (6S)-5,6,7,8-tetrahydrofolate [cytosol] => 60 ADP(3-) [cytosol] + biomass 1 gDCW [cytosol] + 60 H+ [cytosol] + 60 hydrogenphosphate [cytosol]